Long-term potentiation - Ochotona curzoniae (black-lipped pika)
KEGG pathway ocz04720
Organism: Ochotona curzoniae (black-lipped pika) (Eukaryotes > Animals > Mammals > Lagomorpha)
Derived from the reference map by orthology, which does not show that the pathway is active here.
Class: Organismal Systems > Nervous system

Hippocampal long-term potentiation (LTP), a long-lasting increase in synaptic efficacy, is the molecular basis for learning and memory. Tetanic stimulation of afferents in the CA1 region of the hippocampus induces glutamate release and activation of glutamate receptors in dendritic spines. A large increase in [Ca2+]i resulting from influx through NMDA receptors leads to constitutive activation of CaM kinase II (CaM KII) . Constitutively active CaM kinase II phosphorylates AMPA receptors, resulting in potentiation of the ionic conductance of AMPA receptors. Early-phase LTP (E-LTP) expression is due, in part, to this phosphorylation of the AMPA receptor. It is hypothesized that postsynaptic Ca2+ increases generated through NMDA receptors activate several signal transduction pathways including the Erk/MAP kinase and cAMP regulatory pathways. The convergence of these pathways at the level of the CREB/CRE transcriptional pathway may increase expression of a family of genes required for late-phase LTP (L-LTP).

## Interactions and regulation (reference wiring, genes placed by orthology)
* L-Glutamate activates GRIA1/GRIA2, GRIN1 group (GRIN1, GRIN2A, GRIN2C, GRIN2D) and GRM5.
* GRIA1/GRIA2 acts indirectly on GRIN1 group.
* GRIN1 group is linked to CALML3 group (CALML3, CALML5, CALML4, CALM1, CALM3, CALM2) via Calcium cation.
* CALML3 group is linked to CACNA1C/121167446 [CACNA1C] and ITPR1/ITPR2 via Calcium cation.
* CALML3 group activates PPP3CA group (PPP3CA, PPP3CC, PPP3CB, PPP3R2, PPP3R1), ADCY1/ADCY8, CAMK2B group (CAMK2B, CAMK2D, CAMK2G, CAMK2A), HRAS/KRAS/NRAS and CAMK4.
* ADCY1/ADCY8 is linked to PRKACB/PRKACA/121169193 [PKA] and RAPGEF3 via 3',5'-Cyclic AMP.
* RAPGEF3 activates RAP1A/RAP1B.
* RAP1A/RAP1B activates BRAF group (BRAF, RAF1, ARAF, 121166730 [ARAF]).
* BRAF group activates MAP2K1/MAP2K2.
* MAP2K1/MAP2K2 activates MAPK3/MAPK1.
* MAPK3/MAPK1 activates RPS6KA2 group (RPS6KA2, RPS6KA1, RPS6KA6, RPS6KA3).
* RPS6KA2 group activates ATF4 by phosphorylation.
* PRKACB/PRKACA/121169193 [PKA] activates RAP1A/RAP1B and MAPK3/MAPK1.
* PRKACB/PRKACA/121169193 [PKA] activates GRIA1/GRIA2 and PPP1R1A by phosphorylation.
* PPP1R1A inhibits PPP1CA/PPP1CC/PPP1CB.
* PPP1CA/PPP1CC/PPP1CB inhibits CAMK2B group.
* CAMK2B group activates GRM5.
* CAMK2B group activates GRIA1/GRIA2 by phosphorylation.
* CAMK2B group acts indirectly on MAPK3/MAPK1.
* GRM5 activates GNAQ.
* GNAQ activates PLCB2 group (PLCB2, PLCB3, PLCB1, PLCB4).
* PLCB2 group is linked to PRKCA/PRKCB/PRKCG via Diacylglycerol.
* PLCB2 group is linked to ITPR1/ITPR2 via D-myo-Inositol 1,4,5-trisphosphate.
* PRKCA/PRKCB/PRKCG acts indirectly on GRIN1 group.
* PPP3CA group inhibits PPP1R1A.
* HRAS/KRAS/NRAS activates BRAF group.
* CAMK4 activates CREBBP/EP300/121167857 [EP300] by phosphorylation.
* CREBBP/EP300/121167857 [EP300] binds ATF4.

## Genes
* CALML3 (121147970): (RefSeq) calmodulin-like protein 3 [K02183]
* CALML5 (121147978): (RefSeq) calmodulin-like protein 5 [K02183]
* CALML4 (121149239): (RefSeq) LOW QUALITY PROTEIN: calmodulin-like protein 4 [K02183]
* CALM1 (121152907): (RefSeq) calmodulin-1 isoform X1 [K02183]
* CALM3 (121154814): (RefSeq) calmodulin-3 [K02183]
* CALM2 (121164870): (RefSeq) calmodulin-2 [K02183]
* PRKCA (121162506): (RefSeq) protein kinase C alpha type isoform X1 [K02677; EC 2.7.11.13]
* HRAS (121150013): GTPase HRas isoform X1 [K02833]
* PRKACB (121161067): (RefSeq) cAMP-dependent protein kinase catalytic subunit beta isoform X1 [K04345; EC 2.7.11.11]
* PRKACA (121163359): (RefSeq) cAMP-dependent protein kinase catalytic subunit alpha isoform X1 [K04345; EC 2.7.11.11]
* 121169193: cAMP-dependent protein kinase catalytic subunit alpha-like [K04345; EC 2.7.11.11]
* PPP3CA (121147031): serine/threonine-protein phosphatase 2B catalytic subunit [K04348; EC 3.1.3.16]
* PPP3CC (121150397): serine/threonine-protein phosphatase 2B catalytic subunit [K04348; EC 3.1.3.16]
* PPP3CB (121153410): serine/threonine-protein phosphatase 2B catalytic subunit [K04348; EC 3.1.3.16]
* RAP1A (121168506): Ras-related protein Rap-1A [K04353]
* BRAF (121170922): B-Raf proto-oncogene serine/threonine-protein kinase [K04365; EC 2.7.11.1]
* RAF1 (121166118): RAF proto-oncogene serine/threonine-protein kinase isoform X1 [K04366; EC 2.7.11.1]
* MAP2K1 (121149359): mitogen-activated protein kinase kinase 1 [K04368; EC 2.7.12.2]
* MAP2K2 (121163235): mitogen-activated protein kinase kinase 2 [K04369; EC 2.7.12.2]
* MAPK3 (121151568): (RefSeq) mitogen-activated protein kinase 3 [K04371; EC 2.7.11.24]
* MAPK1 (121171962): (RefSeq) mitogen-activated protein kinase 1 isoform X1 [K04371; EC 2.7.11.24]
* RPS6KA2 (121145990): (RefSeq) ribosomal protein S6 kinase alpha-2 isoform X1 [K04373; EC 2.7.11.1]
* RPS6KA1 (121156066): (RefSeq) ribosomal protein S6 kinase alpha-1 isoform X1 [K04373; EC 2.7.11.1]
* RPS6KA6 (121169060): (RefSeq) ribosomal protein S6 kinase alpha-6 isoform X1 [K04373; EC 2.7.11.1]
* RPS6KA3 (121169741): (RefSeq) ribosomal protein S6 kinase alpha-3 isoform X1 [K04373; EC 2.7.11.1]
* ATF4 (121160460): cyclic AMP-dependent transcription factor ATF-4 [K04374]
* CREBBP (121151715): E1A/CREB-binding protein [K04498; EC 2.3.1.48]
* EP300 (121160642): histone acetyltransferase p300 isoform X1 [K04498; EC 2.3.1.48]
* 121167857: E1A/CREB-binding protein [K04498; EC 2.3.1.48]
* CAMK2B (121145899): calcium/calmodulin-dependent protein kinase (CaM kinase) II [K04515; EC 2.7.11.17]
* CAMK2D (121147449): calcium/calmodulin-dependent protein kinase (CaM kinase) II [K04515; EC 2.7.11.17]
* CAMK2G (121153418): calcium/calmodulin-dependent protein kinase (CaM kinase) II [K04515; EC 2.7.11.17]
* CAMK2A (121154125): calcium/calmodulin-dependent protein kinase (CaM kinase) II [K04515; EC 2.7.11.17]
* GRM5 (121145252): metabotropic glutamate receptor 5 [K04604]
* GNAQ (121162037): (RefSeq) guanine nucleotide-binding protein G(q) subunit alpha isoform X1 [K04634]
* CACNA1C (121151018): voltage-dependent calcium channel L type alpha-1C [K04850]
* 121167446: voltage-dependent calcium channel L type alpha-1C [K04850]
* ITPR1 (121166067): inositol 1,4,5-triphosphate receptor type 1 [K04958]
* ITPR2 (121161141): inositol 1,4,5-triphosphate receptor type 2 [K04959]
* GRIA1 (121165249): glutamate receptor 1 [K05197]
* GRIA2 (121150422): glutamate receptor 2 [K05198]
* GRIN1 (121172467): glutamate receptor ionotropic, NMDA 1 [K05208]
* GRIN2A (121151677): glutamate receptor ionotropic, NMDA 2A [K05209]
* GRIN2C (121162448): glutamate receptor ionotropic, NMDA 2C [K05211]
* GRIN2D (121155110): glutamate receptor ionotropic, NMDA 2D [K05212]
* PLCB2 (121148559): (RefSeq) 1-phosphatidylinositol 4,5-bisphosphate phosphodiesterase beta-2 isoform X1 [K05858; EC 3.1.4.11]
* PLCB3 (121150217): (RefSeq) 1-phosphatidylinositol 4,5-bisphosphate phosphodiesterase beta-3 isoform X1 [K05858; EC 3.1.4.11]
* PLCB1 (121157016): (RefSeq) 1-phosphatidylinositol 4,5-bisphosphate phosphodiesterase beta-1 isoform X1 [K05858; EC 3.1.4.11]
* PLCB4 (121157174): (RefSeq) 1-phosphatidylinositol 4,5-bisphosphate phosphodiesterase beta-4 isoform X1 [K05858; EC 3.1.4.11]
* CAMK4 (121151689): calcium/calmodulin-dependent protein kinase IV [K05869; EC 2.7.11.17]
* PPP3R2 (121144908): serine/threonine-protein phosphatase 2B regulatory subunit [K06268]
* PPP3R1 (121164911): serine/threonine-protein phosphatase 2B regulatory subunit [K06268]
* PPP1CA (121150085): (RefSeq) serine/threonine-protein phosphatase PP1-alpha catalytic subunit isoform X1 [K06269; EC 3.1.3.16]
* PPP1CC (121160876): (RefSeq) serine/threonine-protein phosphatase PP1-gamma catalytic subunit [K06269; EC 3.1.3.16]
* PPP1CB (121164777): (RefSeq) serine/threonine-protein phosphatase PP1-beta catalytic subunit isoform X1 [K06269; EC 3.1.3.16]
* KRAS (121161136): (RefSeq) GTPase KRas isoform X1 [K07827]
* NRAS (121168598): (RefSeq) GTPase NRas [K07828]
* RAP1B (121157703): (RefSeq) ras-related protein Rap-1b [K07836]
* RAPGEF3 (121155522): Rap guanine nucleotide exchange factor 3 [K08014]
* ADCY1 (121145781): adenylate cyclase 1 [K08041; EC 4.6.1.1]
* ADCY8 (121155949): adenylate cyclase 8 [K08048; EC 4.6.1.1]
* PPP1R1A (121154860): protein phosphatase 1 regulatory subunit 1A [K08050]
* 121166730: A-Raf proto-oncogene serine/threonine-protein kinase [K08845; EC 2.7.11.1]
* ARAF (121168862): A-Raf proto-oncogene serine/threonine-protein kinase [K08845; EC 2.7.11.1]
* PRKCB (121151603): classical protein kinase C beta type [K19662; EC 2.7.11.13]
* PRKCG (121154931): classical protein kinase C gamma type [K19663; EC 2.7.11.13]
